# O-Antigen nucleotide sugar biosynthesis - Nostoc sphaeroides
KEGG pathway nsh00541
Organism: Nostoc sphaeroides (Prokaryotes > Bacteria > Cyanobacteriota > Nostoc)
The steps and any description are KEGG's general ones. This genome's genes are matched to them by orthology.
Class: Metabolism > Glycan biosynthesis and metabolism

[dTDP-L-Rha biosynthesis, Glc-1P => dTDP-L-Rha (module M00793, complete in this genome)]
1. D-Glucose 1-phosphate => dTDP-glucose. dTTP + D-Glucose 1-phosphate <=> Diphosphate + dTDP-glucose (R02328, EC 2.7.7.24). Catalysed by glucose-1-phosphate thymidylyltransferase: GXM_02807.
2. dTDP-glucose => dTDP-4-oxo-6-deoxy-D-glucose. dTDP-glucose <=> dTDP-4-oxo-6-deoxy-D-glucose + H2O (R06513, EC 4.2.1.46). Catalysed by dTDP-glucose 4,6-dehydratase: GXM_05002.
3. dTDP-4-oxo-6-deoxy-D-glucose <=> dTDP-4-dehydro-beta-L-rhamnose (R06514, EC 5.1.3.13). Catalysed by dTDP-4-dehydrorhamnose 3,5-epimerase: GXM_02806, GXM_05300.
4. dTDP-4-dehydro-beta-L-rhamnose => dTDP-L-rhamnose. dTDP-L-rhamnose + NADP+ <=> dTDP-4-dehydro-beta-L-rhamnose + NADPH + H+ (R02777, EC 1.1.1.133). Catalysed by dTDP-4-dehydrorhamnose reductase: GXM_02805, GXM_06635, GXM_06339.

[GDP-D-Rha biosynthesis, GDP-Man => GDP-D-Rha (module M01018, complete in this genome)]
1. GDP-mannose => GDP-4-dehydro-6-deoxy-D-mannose. GDP-mannose <=> GDP-4-dehydro-6-deoxy-D-mannose + H2O (R00888, EC 4.2.1.47). Catalysed by GDPmannose 4,6-dehydratase: GXM_00966, GXM_04554.
2. GDP-4-dehydro-6-deoxy-D-mannose => GDP-6-deoxy-D-mannose. GDP-6-deoxy-D-mannose + NAD+ <=> GDP-4-dehydro-6-deoxy-D-mannose + NADH + H+ (R03397, EC 1.1.1.281). Catalysed by GDP-4-dehydro-6-deoxy-D-mannose reductase: GXM_02821. Alternatively: GDP-6-deoxy-D-mannose + NADP+ <=> GDP-4-dehydro-6-deoxy-D-mannose + NADPH + H+ (R03399, EC 1.1.1.281). Catalysed by GDP-4-dehydro-6-deoxy-D-mannose reductase: GXM_02821.

[Further reactions]
- UDP-glucose => UDP-glucuronate. UDP-glucose + H2O + 2 NAD+ <=> UDP-glucuronate + 2 NADH + 2 H+ (R00286, EC 1.1.1.22). Catalysed by UDPglucose 6-dehydrogenase: GXM_00154.
- D-Glucose 1-phosphate <=> CDP-glucose. CTP + D-Glucose 1-phosphate <=> Diphosphate + CDP-glucose (R00956, EC 2.7.7.33). Catalysed by glucose-1-phosphate cytidylyltransferase: GXM_05292.
- dTDP-4-oxo-6-deoxy-D-glucose => dTDP-4-amino-4,6-dideoxy-D-galactose. dTDP-4-amino-4,6-dideoxy-D-galactose + 2-Oxoglutarate <=> dTDP-4-oxo-6-deoxy-D-glucose + L-Glutamate (R04438, EC 2.6.1.59). Catalysed by dTDP-4-amino-4,6-dideoxygalactose transaminase: GXM_02814.
- GDP-4-dehydro-6-deoxy-D-mannose => GDP-L-fucose. GDP-L-fucose + NADP+ <=> GDP-4-dehydro-6-deoxy-D-mannose + NADPH + H+ (R05692, EC 1.1.1.271). Catalysed by GDP-L-fucose synthase: GXM_04555.
- UDP-N-acetyl-alpha-D-glucosamine <=> UDP-N-acetyl-D-mannosamine (R00420, EC 5.1.3.14). Catalysed by UDP-N-acetylglucosamine 2-epimerase (non-hydrolysing): GXM_06236.
- D-Mannose 1-phosphate <=> GDP-mannose. GTP + D-Mannose 1-phosphate <=> Diphosphate + GDP-mannose (R00885, EC 2.7.7.13). Catalysed by mannose-1-phosphate guanylyltransferase: GXM_01085.
- D-Glucose 1-phosphate <=> UDP-glucose. UTP + D-Glucose 1-phosphate <=> Diphosphate + UDP-glucose (R00289, EC 2.7.7.9). Catalysed by UTP--glucose-1-phosphate uridylyltransferase: GXM_00656.
- N-Acetyl-alpha-D-glucosamine 1-phosphate => UDP-N-acetyl-alpha-D-glucosamine. UTP + N-Acetyl-alpha-D-glucosamine 1-phosphate <=> Diphosphate + UDP-N-acetyl-alpha-D-glucosamine (R00416, EC 2.7.7.23). Catalysed by bifunctional UDP-N-acetylglucosamine pyrophosphorylase / glucosamine-1-phosphate N-acetyltransferase: GXM_03480.

[Other genes on the map]
- GXM_00735: galE, UDP-glucose 4-epimerase [K01784; EC 5.1.3.2]
- GXM_02812: galE, UDP-glucose 4-epimerase [K01784; EC 5.1.3.2]
- GXM_07832: galE, UDP-glucose 4-epimerase [K01784; EC 5.1.3.2]
- GXM_06780: galE, UDP-glucose 4-epimerase [K01784; EC 5.1.3.2]
- GXM_07903: glf, UDP-galactopyranose mutase [K01854; EC 5.4.99.9]
- GXM_06637: glf, UDP-galactopyranose mutase [K01854; EC 5.4.99.9]
- GXM_00037: manA, mannose-6-phosphate isomerase [K01809; EC 5.3.1.8]
- GXM_03061: manA, mannose-6-phosphate isomerase [K01809; EC 5.3.1.8]
- GXM_02874: manA, mannose-6-phosphate isomerase [K01809; EC 5.3.1.8]

[Modules complete in this genome]
- dTDP-L-Rha biosynthesis, Glc-1P => dTDP-L-Rha (M00793)
- GDP-L-Fuc biosynthesis, GDP-Man => GDP-L-Fuc (M01016)
- GDP-D-Rha biosynthesis, GDP-Man => GDP-D-Rha (M01018)
